Organism: Oryza sativa Japonica Group
Source: MapMan bin assignment (MapMan store resource 541)

Genes assigned to this bin (2):
- LOC4333042 (uncharacterized LOC4333042)
- LOC107276136 (uncharacterized LOC107276136)

MapMan bin: RNA processing > RNA modification > RNA 5'-end processing > RNA cap hypermethylation > trimethylguanosine synthase (TGS1)
Identifier: 16.2.1.4.1
Parent bin: RNA processing > RNA modification > RNA 5'-end processing > RNA cap hypermethylation
